Organism: Trifolium pratense
Source: MapMan bin assignment (PLAZA 5.0)

Genes assigned to this bin (11):
TPR.G1103 TPR.G1126 TPR.G11516 TPR.G16870 TPR.G16886 TPR.G19835 TPR.G20632 TPR.G26156 TPR.G30388 TPR.G36639 TPR.G40128

MapMan bin: RNA biosynthesis > transcriptional regulation > transcriptional co-activator (BET/GTE)
Identifier: 15.5.52
Parent bin: RNA biosynthesis > transcriptional regulation
